Pyridoxal 5'-phosphate salvage in Robertkochia marina

Class: Cofactor metabolism. Proteins placed by automatic annotation (unreviewed entries).

Sub-pathway: pyridoxal 5'-phosphate from pyridoxine 5'-phosphate
Step 1 of 1: pyridoxal 5'-phosphate synthase (EC 1.4.3.5). Genes: pdxH (E7Z59_12810, A0A4S3LYI0)
  pyridoxine 5'-phosphate + O2 = pyridoxal 5'-phosphate + H2O2 [RHEA:15149]
  pyridoxamine 5'-phosphate + O2 + H2O = pyridoxal 5'-phosphate + H2O2 + NH4(+) [RHEA:15817]
